EMBL GEMs Nocardia seriolae EM150506: Cell Envelope Biosynthesis
Organism: Nocardia seriolae EM150506
111 reactions and 55 genes.
The model file names no subsystems; reactions are grouped by the subsystem or pathway that their identifiers have in BiGG, VMH, KEGG or MetaCyc, so a group may be only a fragment of its pathway.

1. 3-oxoacyl-[acyl-carrier-protein] reductase (n-C4:0), EC 1.1.1.100
   Acetoacetyl-ACP + H+ + NADPH <=> (3R)-3-Hydroxyacyl-[acyl-carrier protein] + NADP+  (cytosol)
   Genes: ABD336_RS17915 or WP_033087844.1 or WP_071344283.1 or WP_071344517.1 or WP_071344846.1 or WP_081985657.1

2. 3-hydroxyacyl-[acyl-carrier-protein] dehydratase (n-C4:0), EC 4.2.1.58
   (3R)-3-Hydroxyacyl-[acyl-carrier protein] => But-2-enoyl-[acyl-carrier protein] + H2O  (cytosol)
   Genes: ABD336_RS25545 or WP_081985907.1

3. Enoyl-[acyl-carrier-protein] reductase (NADH) (n-C4:0), EC 2.3.1.-
   But-2-enoyl-[acyl-carrier protein] + H+ + NADH => Butyryl-ACP (n-C4:0ACP) + NAD+  (cytosol)
   Genes: WP_036547203.1

4. 3-oxoacyl-[acyl-carrier-protein] synthase (n-C6:0), EC 2.3.1.86
   Butyryl-ACP (n-C4:0ACP) + H+ + Malonyl-[acyl-carrier protein] => 3-Oxohexanoyl-[acyl-carrier protein] + Acyl carrier protein + CO2  (cytosol)
   Genes: ABD336_RS32650 or ABD336_RS32670 or WP_081985908.1

5. 3-oxoacyl-[acyl-carrier-protein] reductase (n-C6:0), EC 2.3.1.86
   3-Oxohexanoyl-[acyl-carrier protein] + H+ + NADPH <=> (R)-3-Hydroxyhexanoyl-[acyl-carrier protein] + NADP+  (cytosol)
   Genes: ABD336_RS17915 or WP_033087844.1 or WP_071344283.1 or WP_071344517.1 or WP_071344846.1 or WP_081985657.1

6. 3-hydroxyacyl-[acyl-carrier-protein] dehydratase (n-C6:0), EC 4.2.1.59
   (R)-3-Hydroxyhexanoyl-[acyl-carrier protein] => H2O + Trans-Hex-2-enoyl-[acyl-carrier protein]  (cytosol)
   Genes: ABD336_RS25545 or WP_081985907.1

7. Enoyl-[acyl-carrier-protein] reductase (NADH) (n-C6:0), EC 2.3.1.-
   H+ + NADH + Trans-Hex-2-enoyl-[acyl-carrier protein] => Hexanoyl-ACP (n-C6:0ACP) + NAD+  (cytosol)
   Genes: WP_036547203.1

8. 3-oxoacyl-[acyl-carrier-protein] synthase (n-C8:0), EC 2.3.1.86
   H+ + Hexanoyl-ACP (n-C6:0ACP) + Malonyl-[acyl-carrier protein] => 3-Oxooctanoyl-[acyl-carrier protein] + Acyl carrier protein + CO2  (cytosol)
   Genes: ABD336_RS32650 or ABD336_RS32670 or WP_081985908.1

9. 3-oxoacyl-[acyl-carrier-protein] reductase (n-C8:0), EC 2.3.1.86
   3-Oxooctanoyl-[acyl-carrier protein] + H+ + NADPH <=> (R)-3-Hydroxyoctanoyl-[acyl-carrier protein] + NADP+  (cytosol)
   Genes: ABD336_RS17915 or WP_033087844.1 or WP_071344283.1 or WP_071344517.1 or WP_071344846.1 or WP_081985657.1

10. 3-hydroxyacyl-[acyl-carrier-protein] dehydratase (n-C8:0), EC 4.2.1.59
   (R)-3-Hydroxyoctanoyl-[acyl-carrier protein] => H2O + Trans-Oct-2-enoyl-[acyl-carrier protein]  (cytosol)
   Genes: ABD336_RS25545 or WP_081985907.1

11. Enoyl-[acyl-carrier-protein] reductase (NADH) (n-C8:0), EC 2.3.1.-
   H+ + NADH + Trans-Oct-2-enoyl-[acyl-carrier protein] => NAD+ + Octanoyl-ACP (n-C8:0ACP)  (cytosol)
   Genes: WP_036547203.1

12. 3-oxoacyl-[acyl-carrier-protein] synthase (n-C10:0), EC 2.3.1.86
   H+ + Malonyl-[acyl-carrier protein] + Octanoyl-ACP (n-C8:0ACP) => 3-Oxodecanoyl-[acyl-carrier protein] + Acyl carrier protein + CO2  (cytosol)
   Genes: ABD336_RS32650 or ABD336_RS32670 or WP_081985908.1

13. 3-oxoacyl-[acyl-carrier-protein] reductase (n-C10:0), EC 2.3.1.86
   3-Oxodecanoyl-[acyl-carrier protein] + H+ + NADPH <=> (R)-3-Hydroxydecanoyl-[acyl-carrier protein] + NADP+  (cytosol)
   Genes: ABD336_RS17915 or WP_033087844.1 or WP_071344283.1 or WP_071344517.1 or WP_071344846.1 or WP_081985657.1

14. 3-hydroxyacyl-[acyl-carrier-protein] dehydratase (n-C10:0), EC 4.2.1.59
   (R)-3-Hydroxydecanoyl-[acyl-carrier protein] => H2O + Trans-Dec-2-enoyl-[acyl-carrier protein]  (cytosol)
   Genes: ABD336_RS25545 or WP_081985907.1

15. Enoyl-[acyl-carrier-protein] reductase (NADH) (n-C10:0), EC 2.3.1.-
   H+ + NADH + Trans-Dec-2-enoyl-[acyl-carrier protein] => Decanoyl-ACP (n-C10:0ACP) + NAD+  (cytosol)
   Genes: WP_036547203.1

16. 3-oxoacyl-[acyl-carrier-protein] synthase (n-C12:0), EC 2.3.1.86
   Decanoyl-ACP (n-C10:0ACP) + H+ + Malonyl-[acyl-carrier protein] => 3-Oxododecanoyl-[acyl-carrier protein] + Acyl carrier protein + CO2  (cytosol)
   Genes: ABD336_RS32650 or ABD336_RS32670 or WP_081985908.1

17. 3-oxoacyl-[acyl-carrier-protein] reductase (n-C12:0), EC 2.3.1.86
   3-Oxododecanoyl-[acyl-carrier protein] + H+ + NADPH <=> (R)-3-Hydroxydodecanoyl-[acyl-carrier protein] + NADP+  (cytosol)
   Genes: ABD336_RS17915 or WP_033087844.1 or WP_071344283.1 or WP_071344517.1 or WP_071344846.1 or WP_081985657.1

18. 3-hydroxyacyl-[acyl-carrier-protein] dehydratase (n-C12:0), EC 4.2.1.59
   (R)-3-Hydroxydodecanoyl-[acyl-carrier protein] => H2O + Trans-Dodec-2-enoyl-[acyl-carrier protein]  (cytosol)
   Genes: ABD336_RS25545 or WP_081985907.1

19. Enoyl-[acyl-carrier-protein] reductase (NADH) (n-C12:0), EC 2.3.1.-
   H+ + NADH + Trans-Dodec-2-enoyl-[acyl-carrier protein] => Dodecanoyl-ACP (n-C12:0ACP) + NAD+  (cytosol)
   Genes: WP_036547203.1

20. 3-oxoacyl-[acyl-carrier-protein] synthase (n-C14:0), EC 2.3.1.86
   Dodecanoyl-ACP (n-C12:0ACP) + H+ + Malonyl-[acyl-carrier protein] => 3-Oxotetradecanoyl-[acyl-carrier protein] + Acyl carrier protein + CO2  (cytosol)
   Genes: ABD336_RS32650 or ABD336_RS32670 or WP_081985908.1

21. 3-oxoacyl-[acyl-carrier-protein] reductase (n-C14:0), EC 2.3.1.86
   3-Oxotetradecanoyl-[acyl-carrier protein] + H+ + NADPH <=> (R)-3-Hydroxytetradecanoyl-[acyl-carrier protein] + NADP+  (cytosol)
   Genes: ABD336_RS17915 or WP_033087844.1 or WP_071344283.1 or WP_071344517.1 or WP_071344846.1 or WP_081985657.1

22. 3-hydroxyacyl-[acyl-carrier-protein] dehydratase (n-C14:0), EC 4.2.1.59
   (R)-3-Hydroxytetradecanoyl-[acyl-carrier protein] => H2O + Trans-Tetradec-2-enoyl-[acyl-carrier protein]  (cytosol)
   Genes: ABD336_RS25545 or WP_081985907.1

23. Enoyl-[acyl-carrier-protein] reductase (NADH) (n-C14:0), EC 2.3.1.-
   H+ + NADH + Trans-Tetradec-2-enoyl-[acyl-carrier protein] => Myristoyl-ACP (n-C14:0ACP) + NAD+  (cytosol)
   Genes: WP_036547203.1

24. 3-oxoacyl-[acyl-carrier-protein] synthase (n-C16:0), EC 2.3.1.86
   H+ + Malonyl-[acyl-carrier protein] + Myristoyl-ACP (n-C14:0ACP) => 3-Oxohexadecanoyl-[acyl-carrier protein] + Acyl carrier protein + CO2  (cytosol)
   Genes: ABD336_RS32650 or ABD336_RS32670 or WP_081985908.1

25. 3-oxoacyl-[acyl-carrier-protein] reductase (n-C16:0), EC 2.3.1.86
   3-Oxohexadecanoyl-[acyl-carrier protein] + H+ + NADPH <=> R-3-hydroxypalmitoyl-[acyl-carrier protein] + NADP+  (cytosol)
   Genes: ABD336_RS17915 or WP_033087844.1 or WP_071344283.1 or WP_071344517.1 or WP_071344846.1 or WP_081985657.1

26. 3-hydroxyacyl-[acyl-carrier-protein] dehydratase (n-C16:0), EC 4.2.1.59
   R-3-hydroxypalmitoyl-[acyl-carrier protein] => H2O + Trans-Hexadec-2-enoyl-[acyl-carrier protein]  (cytosol)
   Genes: ABD336_RS25545 or WP_081985907.1

27. Enoyl-[acyl-carrier-protein] reductase (NADH) (n-C16:0), EC 1.3.1.9
   H+ + NADH + Trans-Hexadec-2-enoyl-[acyl-carrier protein] => NAD+ + Palmitoyl-ACP (n-C16:0ACP)  (cytosol)
   Genes: WP_036547203.1

28. 3-oxoacyl-[acyl-carrier-protein] synthase (n-C18:0), EC 2.3.1.41
   H+ + Malonyl-[acyl-carrier protein] + Palmitoyl-ACP (n-C16:0ACP) => 3-Oxooctadecanoyl-[acyl-carrier protein] + Acyl carrier protein + CO2  (cytosol)
   Genes: ABD336_RS32650 or ABD336_RS32670 or WP_081985908.1

29. 3-oxoacyl-[acyl-carrier-protein] reductase (n-C18:0), EC 1.1.1.100
   3-Oxooctadecanoyl-[acyl-carrier protein] + H+ + NADPH <=> (R)-3-Hydroxyoctadecanoyl-[acyl-carrier protein] + NADP+  (cytosol)
   Genes: ABD336_RS17915 or WP_033087844.1 or WP_071344283.1 or WP_071344517.1 or WP_071344846.1 or WP_081985657.1

30. 3-hydroxyacyl-[acyl-carrier-protein] dehydratase (n-C18:0), EC 4.2.1.61
   (R)-3-Hydroxyoctadecanoyl-[acyl-carrier protein] => H2O + Trans-octadec-2-enoyl-[acyl-carrier protein]  (cytosol)
   Genes: ABD336_RS25545 or WP_081985907.1

31. Enoyl-[acyl-carrier-protein] reductase (NADH) (n-C18:0), EC 1.3.1.9
   H+ + NADH + Trans-octadec-2-enoyl-[acyl-carrier protein] => NAD+ + Octadecanoyl-ACP (n-C18:0ACP)  (cytosol)
   Genes: WP_036547203.1

32. Acyl-[acyl-carrier-protein] synthetase (n-C14:0), EC 6.2.1.20
   Acyl carrier protein + ATP + Tetradecanoate (n-C14:0) => AMP + Myristoyl-ACP (n-C14:0ACP) + Diphosphate  (cytosol)
   Genes: WP_081985564.1

33. Acyl-[acyl-carrier-protein] synthetase  (n-C14:1), EC 6.2.1.20
   Acyl carrier protein + ATP + Tetradecenoate (n-C14:1) => AMP + Diphosphate + Cis-tetradec-7-enoyl-[acyl-carrier protein] (n-C14:1)  (cytosol)
   Genes: WP_081985564.1

34. 3-oxoacyl-[acyl-carrier-protein] synthase (n-C16:1), EC 2.3.1.41
   H+ + Malonyl-[acyl-carrier protein] + Cis-tetradec-7-enoyl-[acyl-carrier protein] (n-C14:1) => 3-oxo-cis-palm-9-eoyl-[acyl-carrier protein] + Acyl carrier protein + CO2  (cytosol)
   Genes: ABD336_RS32650 or ABD336_RS32670 or WP_081985908.1

35. 3-oxoacyl-[acyl-carrier-protein] reductase (n-C16:1), EC 1.1.1.100
   3-oxo-cis-palm-9-eoyl-[acyl-carrier protein] + H+ + NADPH => (R)-3-hydroxy-cis-palm-9-eoyl-[acyl-carrier protein] + NADP+  (cytosol)
   Genes: ABD336_RS17915 or WP_033087844.1 or WP_071344283.1 or WP_071344517.1 or WP_071344846.1 or WP_081985657.1

36. 3-hydroxyacyl-[acyl-carrier-protein] dehydratase (n-C16:1), EC 4.2.1.61
   (R)-3-hydroxy-cis-palm-9-eoyl-[acyl-carrier protein] => H2O + Trans-3-cis-9-palmitoleoyl-[acyl-carrier protein]  (cytosol)
   Genes: ABD336_RS25545 or WP_081985907.1

37. Enoyl-[acyl-carrier-protein] reductase (NADH) (n-C16:1), EC 1.3.1.9
   H+ + NADH + Trans-3-cis-9-palmitoleoyl-[acyl-carrier protein] => Cis-hexadec-9-enoyl-[acyl-carrier protein] (n-C16:1) + NAD+  (cytosol)
   Genes: WP_036547203.1

38. 3-oxoacyl-[acyl-carrier-protein] synthase (n-C18:1), EC 2.3.1.179
   H+ + Cis-hexadec-9-enoyl-[acyl-carrier protein] (n-C16:1) + Malonyl-[acyl-carrier protein] => 3-oxo-cis-vacc-11-enoyl-[acyl-carrier protein] + Acyl carrier protein + CO2  (cytosol)
   Genes: ABD336_RS32650 or ABD336_RS32670 or WP_081985908.1

39. 3-oxoacyl-[acyl-carrier-protein] reductase (n-C18:1), EC 1.1.1.100
   3-oxo-cis-vacc-11-enoyl-[acyl-carrier protein] + H+ + NADPH => (R)-3-hydroxy-cis-vacc-11-enoyl-[acyl-carrier protein] + NADP+  (cytosol)
   Genes: ABD336_RS17915 or WP_033087844.1 or WP_071344283.1 or WP_071344517.1 or WP_071344846.1 or WP_081985657.1

40. 3-hydroxyacyl-[acyl-carrier-protein] dehydratase (n-C18:1), EC 4.2.1.61
   (R)-3-hydroxy-cis-vacc-11-enoyl-[acyl-carrier protein] => H2O + Trans-3-cis-11-vacceoyl-[acyl-carrier protein]  (cytosol)
   Genes: ABD336_RS25545 or WP_081985907.1

41. Enoyl-[acyl-carrier-protein] reductase (NADH) (n-C18:1), EC 1.3.1.9
   H+ + NADH + Trans-3-cis-11-vacceoyl-[acyl-carrier protein] => NAD+ + Cis-octadec-11-enoyl-[acyl-carrier protein] (n-C18:1)  (cytosol)
   Genes: WP_036547203.1

42. Acyl-[acyl-carrier-protein] synthetase  (n-C16:0), EC 6.2.1.20
   Acyl carrier protein + ATP + Hexadecanoate (n-C16:0) => AMP + Palmitoyl-ACP (n-C16:0ACP) + Diphosphate  (cytosol)
   Genes: WP_081985564.1

43. Acyl-[acyl-carrier-protein] synthetase  (n-C16:1)
   Acyl carrier protein + ATP + Hexadecenoate (n-C16:1) => AMP + Cis-hexadec-9-enoyl-[acyl-carrier protein] (n-C16:1) + Diphosphate  (cytosol)
   Genes: WP_081985564.1

44. Acyl-[acyl-carrier-protein] synthetase  (n-C18:1)
   Acyl carrier protein + ATP + Octadecenoate (n-C18:1) => AMP + Cis-octadec-11-enoyl-[acyl-carrier protein] (n-C18:1) + Diphosphate  (cytosol)
   Genes: WP_081985564.1

45. Acyl-[acyl-carrier-protein] synthetase  (n-C18:0), EC 6.2.1.20
   Acyl carrier protein + ATP + Octadecanoate (n-C18:0) => AMP + Octadecanoyl-ACP (n-C18:0ACP) + Diphosphate  (cytosol)
   Genes: WP_081985564.1

46. Acyl-[acyl-carrier-protein] synthetase  (n-C12:0), EC 6.2.1.
   Acyl carrier protein + ATP + Dodecanoate (n-C12:0) => AMP + Dodecanoyl-ACP (n-C12:0ACP) + Diphosphate  (cytosol)
   Genes: WP_081985564.1

47. Acyl-[acyl-carrier-protein] synthetase  (n-C10:0), EC 6.2.1.20
   Acyl carrier protein + ATP + Decanoate (n-C10:0) => AMP + Decanoyl-ACP (n-C10:0ACP) + Diphosphate  (cytosol)
   Genes: WP_081985564.1

48. Acyl-[acyl-carrier-protein] synthetase  (n-C8:0), EC 6.2.1.
   Acyl carrier protein + ATP + Octanoate (n-C8:0) => AMP + Octanoyl-ACP (n-C8:0ACP) + Diphosphate  (cytosol)
   Genes: WP_081985564.1

49. Trans-2-decenoyl-ACP isomerase
   Trans-Dec-2-enoyl-[acyl-carrier protein] <=> Cis-dec-3-enoyl-[acyl-carrier protein] (n-C10:1)  (cytosol)
   Genes: ABD336_RS25545 or WP_081985907.1

50. 3-oxoacyl-[acyl-carrier-protein] synthase (n-C12:1), EC 2.3.1.41
   Cis-dec-3-enoyl-[acyl-carrier protein] (n-C10:1) + H+ + Malonyl-[acyl-carrier protein] => 3-oxo-cis-dodec-5-enoyl-[acyl-carrier protein] + Acyl carrier protein + CO2  (cytosol)
   Genes: ABD336_RS32650 or ABD336_RS32670 or WP_081985908.1

51. 3-oxoacyl-[acyl-carrier-protein] reductase (n-C12:1), EC 1.1.1.100
   3-oxo-cis-dodec-5-enoyl-[acyl-carrier protein] + H+ + NADPH => (R)-3-hydroxy-cis-dodec-5-enoyl-[acyl-carrier protein] + NADP+  (cytosol)
   Genes: ABD336_RS17915 or WP_033087844.1 or WP_071344283.1 or WP_071344517.1 or WP_071344846.1 or WP_081985657.1

52. 3-hydroxyacyl-[acyl-carrier-protein] dehydratase (n-C12:1), EC 4.2.1.61
   (R)-3-hydroxy-cis-dodec-5-enoyl-[acyl-carrier protein] => H2O + Trans-3-cis-5-dodecenoyl-[acyl-carrier protein]  (cytosol)
   Genes: ABD336_RS25545 or WP_081985907.1

53. Enoyl-[acyl-carrier-protein] reductase (NADH) (n-C12:1), EC 1.3.1.9
   H+ + NADH + Trans-3-cis-5-dodecenoyl-[acyl-carrier protein] => Cis-dodec-5-enoyl-[acyl-carrier protein] (n-C12:1) + NAD+  (cytosol)
   Genes: WP_036547203.1

54. 3-oxoacyl-[acyl-carrier-protein] synthase (n-C14:1), EC 2.3.1.41
   Cis-dodec-5-enoyl-[acyl-carrier protein] (n-C12:1) + H+ + Malonyl-[acyl-carrier protein] => 3-oxo-cis-myristol-7-eoyl-[acyl-carrier protein] + Acyl carrier protein + CO2  (cytosol)
   Genes: ABD336_RS32650 or ABD336_RS32670 or WP_081985908.1

55. 3-oxoacyl-[acyl-carrier-protein] reductase (n-C14:1), EC 1.1.1.100
   3-oxo-cis-myristol-7-eoyl-[acyl-carrier protein] + H+ + NADPH => (R)-3-hydroxy-cis-myristol-7-eoyl-[acyl-carrier protein] + NADP+  (cytosol)
   Genes: ABD336_RS17915 or WP_033087844.1 or WP_071344283.1 or WP_071344517.1 or WP_071344846.1 or WP_081985657.1

56. 3-hydroxyacyl-[acyl-carrier-protein] dehydratase (n-C14:1), EC 4.2.1.61
   (R)-3-hydroxy-cis-myristol-7-eoyl-[acyl-carrier protein] => H2O + Trans-3-cis-7-myristoleoyl-[acyl-carrier protein]  (cytosol)
   Genes: ABD336_RS25545 or WP_081985907.1

57. Enoyl-[acyl-carrier-protein] reductase (NADH) (n-C14:1), EC 1.3.1.9
   H+ + NADH + Trans-3-cis-7-myristoleoyl-[acyl-carrier protein] => NAD+ + Cis-tetradec-7-enoyl-[acyl-carrier protein] (n-C14:1)  (cytosol)
   Genes: WP_036547203.1

58. D-alanine-D-alanine ligase (reversible), EC 6.3.2.4
   2 D-Alanine + ATP <=> ADP + D-Alanyl-D-alanine + H+ + Phosphate  (cytosol)
   Genes: WP_071344462.1

59. UDP-N-acetylmuramoyl-L-alanyl-D-glutamyl-meso-2,6-diaminopimeloyl-D-alanyl-D-alanine synthetase, EC 6.3.2.10
   D-Alanyl-D-alanine + ATP + UDP-N-acetylmuramoyl-L-alanyl-D-gamma-glutamyl-meso-2,6-diaminopimelate => ADP + H+ + Phosphate + UDP-N-acetylmuramoyl-L-alanyl-D-glutamyl-meso-2,6-diaminopimeloyl-D-alanyl-D-alanine  (cytosol)
   Genes: ABD336_RS23900

60. Phospho-N-acetylmuramoyl-pentapeptide-transferase (meso-2,6-diaminopimelate), EC 2.7.8.13
   Undecaprenyl phosphate + UDP-N-acetylmuramoyl-L-alanyl-D-glutamyl-meso-2,6-diaminopimeloyl-D-alanyl-D-alanine => Undecaprenyl-diphospho-N-acetylmuramoyl-L-alanyl-D-glutamyl-meso-2,6-diaminopimeloyl-D-alanyl-D-alanine + UMP  (cytosol)
   Genes: mraY

61. UDP-N-acetylglucosamine-N-acetylmuramyl-(pentapeptide)pyrophosphoryl-undecaprenol N-acetylglucosamine transferase, EC 2.4.1.227
   UDP-N-acetyl-D-glucosamine + Undecaprenyl-diphospho-N-acetylmuramoyl-L-alanyl-D-glutamyl-meso-2,6-diaminopimeloyl-D-alanyl-D-alanine => H+ + Undecaprenyl-diphospho-N-acetylmuramoyl-(N-acetylglucosamine)-L-ala-D-glu-meso-2,6-diaminopimeloyl-D-ala-D-ala + UDP  (cytosol)
   Genes: ABD336_RS20925

62. Ethanolamine ammonia-lyase, EC 4.3.1.7
   Ethanolamine => Acetaldehyde + Ammonium  (cytosol)
   Genes: ABD336_RS35930 and WP_081985921.1

63. Fatty-acid-CoA ligase (decanoate transport via vectoral Co-A coupling)
   ATP [cytosol] + CoA [cytosol] + Decanoate (n-C10:0) [periplasm] + H+ [periplasm] => AMP [cytosol] + Decanoyl-CoA (n-C10:0CoA) [cytosol] + H+ [cytosol] + Diphosphate [cytosol]
   Genes: ABD336_RS08150 or casG or WP_071343804.1 or WP_071344080.1 or ABD336_RS15965 or WP_071344751.1 or WP_081985564.1 or WP_081986032.1

64. Fatty-acid-CoA thioesterase (decanoate), EC 3.1.2.2
   Decanoyl-CoA (n-C10:0CoA) + H2O => CoA + Decanoate (n-C10:0) + H+  (cytosol)
   Genes: ABD336_RS30420

65. Fatty-acid-CoA ligase (dodecanoate transport via vectoral Co-A coupling)
   ATP [cytosol] + CoA [cytosol] + Dodecanoate (n-C12:0) [periplasm] + H+ [periplasm] => AMP [cytosol] + Dodecanoyl-CoA (n-C12:0CoA) [cytosol] + H+ [cytosol] + Diphosphate [cytosol]
   Genes: ABD336_RS08150 or casG or WP_071343804.1 or WP_071344080.1 or ABD336_RS15965 or WP_071344751.1 or WP_081985564.1 or WP_081986032.1

66. Fatty-acid-CoA thioesterase (dodecanoate), EC 3.1.2.2
   Dodecanoyl-CoA (n-C12:0CoA) + H2O => CoA + Dodecanoate (n-C12:0) + H+  (cytosol)
   Genes: ABD336_RS30420

67. Fatty-acid-CoA ligase (tetradecanoate transport via vectoral Co-A coupling)
   ATP [cytosol] + CoA [cytosol] + H+ [periplasm] + Tetradecanoate (n-C14:0) [periplasm] => AMP [cytosol] + H+ [cytosol] + Diphosphate [cytosol] + Tetradecanoyl-CoA (n-C14:0CoA) [cytosol]
   Genes: ABD336_RS08150 or casG or WP_071343804.1 or WP_071344080.1 or ABD336_RS15965 or WP_071344751.1 or WP_081985564.1 or WP_081986032.1

68. Fatty-acid-CoA thioesterase (tetradecanoate), EC 3.1.2.2
   H2O + Tetradecanoyl-CoA (n-C14:0CoA) => CoA + H+ + Tetradecanoate (n-C14:0)  (cytosol)
   Genes: ABD336_RS30420 or WP_071344802.1

69. Fatty-acid-CoA ligase (tetradecenoate transport via vectoral Co-A coupling)
   ATP [cytosol] + CoA [cytosol] + H+ [periplasm] + Tetradecenoate (n-C14:1) [periplasm] => AMP [cytosol] + H+ [cytosol] + Diphosphate [cytosol] + Tetradecenoyl-CoA (n-C14:1CoA) [cytosol]
   Genes: ABD336_RS08150 or casG or WP_071343804.1 or WP_071344080.1 or ABD336_RS15965 or WP_071344751.1 or WP_081985564.1 or WP_081986032.1

70. Fatty-acid-CoA thioesterase (tetradecenoate)
   H2O + Tetradecenoyl-CoA (n-C14:1CoA) => CoA + H+ + Tetradecenoate (n-C14:1)  (cytosol)
   Genes: ABD336_RS30420

71. Fatty-acid-CoA ligase (hexadecanoate transport via vectoral Co-A coupling)
   ATP [cytosol] + CoA [cytosol] + H+ [periplasm] + Hexadecanoate (n-C16:0) [periplasm] => AMP [cytosol] + H+ [cytosol] + Palmitoyl-CoA (n-C16:0CoA) [cytosol] + Diphosphate [cytosol]
   Genes: ABD336_RS08150 or casG or WP_071343804.1 or WP_071344080.1 or ABD336_RS15965 or WP_071344751.1 or WP_081985564.1 or WP_081986032.1

72. Fatty-acid-CoA thioesterase (hexadecanoate), EC 3.1.2.22
   H2O + Palmitoyl-CoA (n-C16:0CoA) => CoA + H+ + Hexadecanoate (n-C16:0)  (cytosol)
   Genes: ABD336_RS30420 or WP_071344802.1

73. Fatty-acid-CoA ligase (hexadecenoate transport via vectoral Co-A coupling)
   ATP [cytosol] + CoA [cytosol] + H+ [periplasm] + Hexadecenoate (n-C16:1) [periplasm] => AMP [cytosol] + H+ [cytosol] + Hexadecenoyl-CoA (n-C16:1CoA) [cytosol] + Diphosphate [cytosol]
   Genes: ABD336_RS08150 or casG or WP_071343804.1 or WP_071344080.1 or ABD336_RS15965 or WP_071344751.1 or WP_081985564.1 or WP_081986032.1

74. Fatty-acid-CoA thioesterase (hexadecenoate)
   H2O + Hexadecenoyl-CoA (n-C16:1CoA) => CoA + H+ + Hexadecenoate (n-C16:1)  (cytosol)
   Genes: ABD336_RS30420

75. Fatty-acid-CoA ligase (octadecanoate transport via vectoral Co-A coupling)
   ATP [cytosol] + CoA [cytosol] + H+ [periplasm] + Octadecanoate (n-C18:0) [periplasm] => AMP [cytosol] + H+ [cytosol] + Diphosphate [cytosol] + Stearoyl-CoA (n-C18:0CoA) [cytosol]
   Genes: ABD336_RS08150 or casG or WP_071343804.1 or WP_071344080.1 or ABD336_RS15965 or WP_071344751.1 or WP_081985564.1 or WP_081986032.1

76. Fatty-acid-CoA thioesterase (octadecanoate), EC 3.1.2.2
   H2O + Stearoyl-CoA (n-C18:0CoA) => CoA + H+ + Octadecanoate (n-C18:0)  (cytosol)
   Genes: ABD336_RS30420 or WP_071344802.1

77. Fatty-acid-CoA ligase (octadecenoate transport via vectoral Co-A coupling)
   ATP [cytosol] + CoA [cytosol] + H+ [periplasm] + Octadecenoate (n-C18:1) [periplasm] => AMP [cytosol] + H+ [cytosol] + Octadecenoyl-CoA (n-C18:1CoA) [cytosol] + Diphosphate [cytosol]
   Genes: ABD336_RS08150 or casG or WP_071343804.1 or WP_071344080.1 or ABD336_RS15965 or WP_071344751.1 or WP_081985564.1 or WP_081986032.1

78. Fatty-acid-CoA thioesterase (octadecenoate)
   H2O + Octadecenoyl-CoA (n-C18:1CoA) => CoA + H+ + Octadecenoate (n-C18:1)  (cytosol)
   Genes: ABD336_RS30420

79. Fatty-acid-CoA ligase (hexanoate transport via vectoral Co-A coupling)
   ATP [cytosol] + CoA [cytosol] + H+ [periplasm] + Hexanoate (n-C6:0) [periplasm] => AMP [cytosol] + H+ [cytosol] + Hexanoyl-CoA (n-C6:0CoA) [cytosol] + Diphosphate [cytosol]
   Genes: ABD336_RS08150 or casG or WP_071343804.1 or WP_071344080.1 or ABD336_RS15965 or WP_071344751.1 or WP_081985564.1 or WP_081986032.1

80. Fatty-acid-CoA thioesterase (hexanoate)
   H2O + Hexanoyl-CoA (n-C6:0CoA) => CoA + H+ + Hexanoate (n-C6:0)  (cytosol)
   Genes: ABD336_RS30420

81. Fatty-acid-CoA ligase (octanoate transport via vectoral Co-A coupling)
   ATP [cytosol] + CoA [cytosol] + H+ [periplasm] + Octanoate (n-C8:0) [periplasm] => AMP [cytosol] + H+ [cytosol] + Octanoyl-CoA (n-C8:0CoA) [cytosol] + Diphosphate [cytosol]
   Genes: ABD336_RS08150 or casG or WP_071343804.1 or WP_071344080.1 or ABD336_RS15965 or WP_071344751.1 or WP_081985564.1 or WP_081986032.1

82. Fatty-acid-CoA thioesterase (octanoate)
   H2O + Octanoyl-CoA (n-C8:0CoA) => CoA + H+ + Octanoate (n-C8:0)  (cytosol)
   Genes: ABD336_RS30420

83. Glucosamine-1-phosphate N-acetyltransferase, EC 2.3.1.157
   Acetyl-CoA + D-Glucosamine 1-phosphate => N-Acetyl-D-glucosamine 1-phosphate + CoA + H+  (cytosol)
   Genes: WP_033088779.1

84. UDP-N-acetylglucosamine diphosphorylase, EC 2.7.7.23
   N-Acetyl-D-glucosamine 1-phosphate + H+ + UTP => Diphosphate + UDP-N-acetyl-D-glucosamine  (cytosol)
   Genes: WP_033088779.1

85. UDP-N-acetylglucosamine 1-carboxyvinyltransferase, EC 2.5.1.7
   Phosphoenolpyruvate + UDP-N-acetyl-D-glucosamine => Phosphate + UDP-N-acetyl-3-O-(1-carboxyvinyl)-D-glucosamine  (cytosol)
   Genes: WP_033085038.1

86. UDP-N-acetylenolpyruvoylglucosamine reductase, EC 1.3.1.98
   H+ + NADPH + UDP-N-acetyl-3-O-(1-carboxyvinyl)-D-glucosamine => NADP+ + UDP-N-acetylmuramate  (cytosol)
   Genes: WP_081986381.1

87. UDP-N-acetylmuramoyl-L-alanine synthetase, EC 6.3.2.8
   L-Alanine + ATP + UDP-N-acetylmuramate => ADP + H+ + Phosphate + UDP-N-acetylmuramoyl-L-alanine  (cytosol)
   Genes: WP_071344793.1

88. UDP-N-acetylmuramoyl-L-alanyl-D-glutamate synthetase, EC 6.3.2.9
   ATP + D-Glutamate + UDP-N-acetylmuramoyl-L-alanine => ADP + H+ + Phosphate + UDP-N-acetylmuramoyl-L-alanyl-D-glutamate  (cytosol)
   Genes: WP_071343941.1

89. UDP-N-acetylmuramoyl-L-alanyl-D-glutamyl-meso-2,6-diaminopimelate synthetase, EC 6.3.2.13
   Meso-2,6-Diaminoheptanedioate + ATP + UDP-N-acetylmuramoyl-L-alanyl-D-glutamate => ADP + H+ + Phosphate + UDP-N-acetylmuramoyl-L-alanyl-D-gamma-glutamyl-meso-2,6-diaminopimelate  (cytosol)
   Genes: ABD336_RS12460 or WP_071343940.1

90. Alpha-D-glucose cytidylyltransferase, EC 2.7.7.33
   CTP + D-Glucose 1-phosphate + H+ <=> Diphosphate + CDP-glucose  (cytosol)
   Genes: WP_036552707.1

91. CDP glucose 4 6 dehydratase, EC 4.2.1.45
   CDP-glucose => H2O + CDP-4-dehydro-6-deoxy-D-glucose  (cytosol)

92. CDP 4 dehydro 6 deoxyglucose reductase
   H+ + NADH + CDP-4-dehydro-6-deoxy-D-glucose => H2O + NAD+ + CDP-4-dehydro-3-6-dideoxy-D-glucose  (cytosol)

93. CDP abequose synthase
   H+ + NADH + CDP-4-dehydro-3-6-dideoxy-D-glucose => NAD+ + CDP-abequose  (cytosol)

94. Abequosyl transferase
   CDP-abequose + Undecaprenyl diphosphate galactose-rhamnose-mannose => CDP + H+ + Undecaprenyl diphosphate galactose-rhamnose-mannose-abequose  (cytosol)

95. O-antigen Acetyl-Transferase
   Acetyl-CoA + Undecaprenyl diphosphate galactose-rhamnose-mannose-abequose => CoA + Undecaprenyl diphosphate galactose-rhamnose-mannose-abequose-acetyl  (cytosol)

96. Glucose-1-phosphate thymidylyltransferase, EC 2.7.7.24
   DTTP + D-Glucose 1-phosphate + H+ => DTDPglucose + Diphosphate  (cytosol)
   Genes: rfbA or WP_036552707.1

97. DTDPglucose 4,6-dehydratase, EC 4.2.1.46
   DTDPglucose => DTDP-4-dehydro-6-deoxy-D-glucose + H2O  (cytosol)
   Genes: rfbB or wzt

98. DTDP-4-dehydrorhamnose 3,5-epimerase, EC 5.1.3.13
   DTDP-4-dehydro-6-deoxy-D-glucose => DTDP-4-dehydro-6-deoxy-L-mannose  (cytosol)
   Genes: rfbC or WP_071343443.1

99. DTDP-4-dehydrorhamnose reductase, EC 1.1.1.133
   DTDP-4-dehydro-6-deoxy-L-mannose + H+ + NADPH => DTDP-L-rhamnose + NADP+  (cytosol)
   Genes: WP_045438308.1

100. Rhamnosyl transferase
   DTDP-L-rhamnose + Undecaprenyl diphosphate galactose => DTDP + H+ + Undecaprenyl diphosphate galactose-rhamnose  (cytosol)

101. Mannosyl transferase
   GDP-D-mannose + Undecaprenyl diphosphate galactose-rhamnose => GDP + H+ + Undecaprenyl diphosphate galactose-rhamnose-mannose  (cytosol)

102. UTP-glucose-1-phosphate uridylyltransferase (irreversible), EC 2.7.7.9
   D-Glucose 1-phosphate + H+ + UTP => Diphosphate + UDPglucose  (cytosol)
   Genes: ABD336_RS24010 or WP_071343565.1

103. UDPglucose 6-dehydrogenase, EC 1.1.1.22
   H2O + 2 NAD+ + UDPglucose => 3 H+ + 2 NADH + UDP-D-glucuronate  (cytosol)
   Genes: WP_082062535.1

104. Glutamine-fructose-6-phosphate transaminase, EC 2.6.1.16
   D-Fructose 6-phosphate + L-Glutamine => D-Glucosamine 6-phosphate + L-Glutamate  (cytosol)
   Genes: glmS or WP_071344621.1

105. Phosphoglucosamine mutase, EC 5.4.2.10
   D-Glucosamine 1-phosphate <=> D-Glucosamine 6-phosphate  (cytosol)

106. Glutamate racemase, EC 5.1.1.3
   D-Glutamate <=> L-Glutamate  (cytosol)
   Genes: ABD336_RS14620

107. Myo-inositol 1-phosphatase, EC 3.1.3.25
   H2O + 1D-myo-Inositol 1-phosphate => Myo-Inositol + Phosphate  (cytosol)
   Genes: ABD336_RS33505 or WP_071343948.1 or WP_071344348.1

108. Undecaprenyl-diphosphatase
   H2O + Undecaprenyl diphosphate => H+ + Phosphate + Undecaprenyl phosphate  (cytosol)
   Genes: WP_033087278.1 or WP_033089952.1

109. Undecaprenol-phosphate galactosephosphotransferase
   2 H+ + Undecaprenyl phosphate + UDPgalactose => UMP + Undecaprenyl diphosphate galactose  (cytosol)

110. GDP-mannose phyrophosphatase, EC 3.6.1.21
   GDP-D-mannose + H2O => GMP + 2 H+ + D-Mannose 1-phosphate  (cytosol)
   Genes: ABD336_RS27865

111. Mannose-1-phosphate guanylyltransferase (GDP), EC 2.7.7.22
   GDP + H+ + D-Mannose 1-phosphate => GDP-D-mannose + Phosphate  (cytosol)
   Genes: WP_071343659.1